A KEGG organism pathway
Organism: Pandoraea apista (Prokaryotes > Bacteria > Betaproteobacteria > Pandoraea)
Genes are placed on KEGG's reference pathway by orthology. The organism may not use every step.

## Reaction sequence 1
Step 1: Nitrate <=> Nitrite. Nitrite + Acceptor + H2O <=> Nitrate + Reduced acceptor (R00798, EC 1.7.99.-). Catalysed by assimilatory nitrate reductase catalytic subunit: SG18_02540.
Step 2: Nitrite => Ammonia. Ammonia + 3 NAD+ + 2 H2O <=> Nitrite + 3 NADH + 3 H+ (R00787, EC 1.7.1.4). Catalysed by nitrite reductase [NAD(P)H] small subunit: SG18_02545; nitrite reductase [NAD(P)H] large subunit: SG18_02550. Alternatively: Ammonia + 3 NADP+ + 2 H2O <=> Nitrite + 3 NADPH + 3 H+ (R00789, EC 1.7.1.4). Catalysed by nitrite reductase [NAD(P)H] small subunit: SG18_02545; nitrite reductase [NAD(P)H] large subunit: SG18_02550.

## Further reactions
* Ammonia => L-Glutamine. ATP + L-Glutamate + Ammonia <=> ADP + Orthophosphate + L-Glutamine (R00253, EC 6.3.1.2). Catalysed by glutamine synthetase: glnA (SG18_17775).
* L-Glutamate <=> Ammonia. L-Glutamate + NAD+ + H2O <=> 2-Oxoglutarate + Ammonia + NADH + H+ (R00243, EC 1.4.1.2, 1.4.1.3). Catalysed by glutamate dehydrogenase (NAD(P)+): SG18_13000; glutamate dehydrogenase: SG18_00650.
* L-Glutamate <=> Ammonia. L-Glutamate + NADP+ + H2O <=> 2-Oxoglutarate + Ammonia + NADPH + H+ (R00248, EC 1.4.1.13, 1.4.1.3, 1.4.1.4). Catalysed by glutamate dehydrogenase (NAD(P)+): SG18_13000; glutamate dehydrogenase (NADP+): SG18_09140; glutamate synthase (NADPH) large chain: SG18_07040; glutamate synthase (NADPH) small chain: gltD (SG18_07035).
* L-Glutamine => L-Glutamate. 2 L-Glutamate + NADP+ <=> L-Glutamine + 2-Oxoglutarate + NADPH + H+ (R00114, EC 1.4.1.13). Catalysed by glutamate synthase (NADPH) large chain: SG18_07040; glutamate synthase (NADPH) small chain: gltD.
* CO2 => HCO3-. HCO3- + H+ <=> CO2 + H2O (R10092, EC 4.2.1.1). Catalysed by carbonic anhydrase: SG18_02175, SG18_10935; carbonic anhydrase: SG18_16610.
* 2-Nitropropane => Nitrite. Ethylnitronate + Oxygen + Reduced FMN <=> Acetaldehyde + Nitrite + FMN + H2O (R00025, EC 1.13.12.16). Catalysed by nitronate monooxygenase: SG18_00220, SG18_10780, SG18_19580, SG18_19585.

## Other genes on the map
* SG18_23540: MFS transporter [K02575]

Name of this pathway: Nitrogen metabolism - Pandoraea apista
KEGG pathway papi00910
Class: Metabolism > Energy metabolism

## Modules complete in this genome
* Assimilatory nitrate reduction, nitrate => ammonia (M00531)
